UDP-alpha-D-glucuronate biosynthesis in Kangiella geojedonensis

Class: Nucleotide-sugar biosynthesis. Proteins placed by automatic annotation (unreviewed entries).

Sub-pathway: UDP-alpha-D-glucuronate from UDP-alpha-D-glucose
Step 1 of 1: UDP-glucose 6-dehydrogenase (EC 1.1.1.22). Genes: TQ33_1397 (A0A0F6RCV2)
  UDP-alpha-D-glucose + 2 NAD(+) + H2O = UDP-alpha-D-glucuronate + 2 NADH + 3 H(+) [RHEA:23596]
